(R)-pantothenate biosynthesis in Helicobacter brantae

Class: Cofactor biosynthesis. Proteins placed by automatic annotation (unreviewed entries).

Sub-pathway: (R)-pantoate from 3-methyl-2-oxobutanoate
Step 1 of 2: 3-methyl-2-oxobutanoate hydroxymethyltransferase (EC 2.1.2.11). Genes: panB (CQA58_06840, A0A3D8IWX2)
  (6R)-5,10-methylene-5,6,7,8-tetrahydrofolate + 3-methyl-2-oxobutanoate + H2O = 2-dehydropantoate + (6S)-5,6,7,8-tetrahydrofolate [RHEA:11824]

Sub-pathway: beta-alanine from L-aspartate
Step 1 of 1: aspartate 1-decarboxylase (EC 4.1.1.11). Genes: panD (CQA58_04585, A0A3D8J1R7)
  L-aspartate + H(+) = beta-alanine + CO2 [RHEA:19497]

Sub-pathway: (R)-pantothenate from (R)-pantoate and beta-alanine
Step 1 of 1: pantoate--beta-alanine ligase (AMP-forming) (EC 6.3.2.1). Genes: panC (CQA58_06985, A0A3D8IWI0)
  (R)-pantoate + beta-alanine + ATP = (R)-pantothenate + AMP + diphosphate + H(+) [RHEA:10912]
